3',5'-cyclic di-GMP biosynthesis in Acinetobacter shaoyimingii

Class: Purine metabolism. Proteins placed by automatic annotation (unreviewed entries).

Member: diguanylate cyclase (EC 2.7.7.65). Genes: G8E00_11515 (A0A6G8RXD8)
  2 GTP = 3',3'-c-di-GMP + 2 diphosphate [RHEA:24898]
